# Oxidative phosphorylation - Paenibacillus polymyxa CR1
KEGG pathway ppol00190
Organism: Paenibacillus polymyxa CR1 (Prokaryotes > Bacteria > Bacilli > Paenibacillus)
Projected from a reference pathway through KEGG orthologs, so not all of it need apply to this organism.
Class: Metabolism > Energy metabolism

## Reactions
* Succinate + Quinone => Fumarate + Hydroquinone. Quinone + Succinate <=> Hydroquinone + Fumarate (R02164, EC 1.3.5.1). Catalysed by succinate dehydrogenase flavoprotein subunit: sdhA (X809_36455); succinate dehydrogenase iron-sulfur subunit: sdhB (X809_36450); succinate dehydrogenase cytochrome b subunit: X809_36460.

## Other genes on the map
* X809_36525: NADH dehydrogenase [K03885; EC 1.6.5.9]
* X809_40780: pyridine nucleotide-disulfide oxidoreductase [K03885; EC 1.6.5.9]
* X809_36740: protoheme IX farnesyltransferase [K02257; EC 2.5.1.141]
* X809_37525: heme transporter CcmD [K02300]
* X809_36685: cytochrome Caa3 oxidase [K02259; EC 1.17.99.9]
* X809_37535: quinol oxidase subunit 1 [K02827; EC 7.1.1.5]
* X809_37530: cytochrome o ubiquinol oxidase subunit III [K02299]
* X809_37540: cytochrome C oxidase subunit II [K02297; EC 7.1.1.3]
* X809_37385: cytochrome D ubiquinol oxidase subunit I [K00425; EC 7.1.1.7]
* X809_37595: cytochrome D ubiquinol oxidase subunit I [K00425; EC 7.1.1.7]
* X809_37380: cytochrome D ubiquinol oxidase subunit II [K00426; EC 7.1.1.7]
* X809_37590: cytochrome d ubiquinol oxidase subunit 2 [K00426; EC 7.1.1.7]
* X809_39790: ATP F0F1 synthase subunit alpha [K02111; EC 7.1.2.2, 7.2.2.1]
* X809_39780: ATP F0F1 synthase subunit beta [K02112; EC 7.1.2.2, 7.2.2.1]
* X809_39785: ATP F0F1 synthase subunit gamma [K02115]
* X809_39795: ATP synthase F0F1 subunit delta [K02113]
* X809_39775: ATP synthase F1 subunit epsilon [K02114]
* X809_39810: ATP synthase F0 subunit A [K02108]
* X809_39800: ATP synthase F0F1 subunit B [K02109]
* X809_39805: ATP synthase F0F1 subunit C [K02110]
* X809_01475: inorganic pyrophosphatase [K15986; EC 3.6.1.1]
* X809_00490: pyrophosphatase [K06019; EC 3.6.1.1]
* X809_36550: polyphosphate kinase [K00937; EC 2.7.4.1]

## Modules complete in this genome
* F-type ATPase, prokaryotes and chloroplasts (M00157)
